L-lysine degradation via saccharopine pathway in Legionella geestiana

Class: Amino-acid degradation. Proteins placed by automatic annotation (unreviewed entries).

Sub-pathway: glutaryl-CoA from L-lysine
Step 6 of 6: dihydrolipoyllysine-residue succinyltransferase (EC 2.3.1.61). Genes: sucB (Lgee_0694, A0A0W0U407)
  N(6)-[(R)-dihydrolipoyl]-L-lysyl-[protein] + succinyl-CoA = N(6)-[(R)-S(8)-succinyldihydrolipoyl]-L-lysyl-[protein] + CoA [RHEA:15213]
